A KEGG organism pathway
Organism: Natrinema zhouii (Prokaryotes > Archaea > Methanobacteriota > Natrinema)
Derived from the reference map by orthology, which does not show that the pathway is active here.

## Reaction sequence 1
Step 1: D-Fructose 6-phosphate => D-Glucosamine 6-phosphate. L-Glutamine + D-Fructose 6-phosphate <=> L-Glutamate + D-Glucosamine 6-phosphate (R00768, EC 2.6.1.16). Catalysed by glutamine---fructose-6-phosphate transaminase (isomerizing): glmS (HYG81_17335), glmS (HYG81_03765), glmS (HYG81_03900), glmS (HYG81_05505).
Step 2: D-Glucosamine 6-phosphate <=> alpha-D-Glucosamine 1-phosphate. alpha-D-Glucosamine 1-phosphate <=> D-Glucosamine 6-phosphate (R02060, EC 5.4.2.10). Catalysed by phosphoglucosamine mutase: glmM (HYG81_17235), glmM (HYG81_03755).
Step 3: alpha-D-Glucosamine 1-phosphate => N-Acetyl-alpha-D-glucosamine 1-phosphate. Acetyl-CoA + alpha-D-Glucosamine 1-phosphate <=> CoA + N-Acetyl-alpha-D-glucosamine 1-phosphate (R05332, EC 2.3.1.157). Catalysed by UDP-N-acetylglucosamine diphosphorylase / glucose-1-phosphate thymidylyltransferase / UDP-N-acetylgalactosamine diphosphorylase / glucosamine-1-phosphate N-acetyltransferase / galactosamine-1-phosphate N-acetyltransferase: HYG81_16615.
Step 4: N-Acetyl-alpha-D-glucosamine 1-phosphate => UDP-N-acetyl-alpha-D-glucosamine. UTP + N-Acetyl-alpha-D-glucosamine 1-phosphate <=> Diphosphate + UDP-N-acetyl-alpha-D-glucosamine (R00416, EC 2.7.7.23). Catalysed by UDP-N-acetylglucosamine diphosphorylase / glucose-1-phosphate thymidylyltransferase / UDP-N-acetylgalactosamine diphosphorylase / glucosamine-1-phosphate N-acetyltransferase / galactosamine-1-phosphate N-acetyltransferase: HYG81_16615.

## Reaction sequence 2 (genes listed for only part of it)
Step 1: D-Fructose 6-phosphate => D-Glucosamine 6-phosphate. Reaction R00768 (glmS), as in step 1 of reaction sequence 1.
Step 2: D-Glucosamine 6-phosphate <=> D-Galactosamine 6-phosphate. Reaction R12220. No gene is listed for this step.
Step 3: D-Galactosamine 6-phosphate <=> alpha-D-Galactosamine 1-phosphate. Reaction R12221. No gene is listed for this step.
Step 4: alpha-D-Galactosamine 1-phosphate => N-Acetyl-alpha-D-galactosamine 1-phosphate. Acetyl-CoA + alpha-D-Galactosamine 1-phosphate <=> CoA + N-Acetyl-alpha-D-galactosamine 1-phosphate (R12242, EC 2.3.1.276). Catalysed by UDP-N-acetylglucosamine diphosphorylase / glucose-1-phosphate thymidylyltransferase / UDP-N-acetylgalactosamine diphosphorylase / glucosamine-1-phosphate N-acetyltransferase / galactosamine-1-phosphate N-acetyltransferase: HYG81_16615.
Step 5: N-Acetyl-alpha-D-galactosamine 1-phosphate <=> UDP-N-acetyl-D-galactosamine. UTP + N-Acetyl-alpha-D-galactosamine 1-phosphate <=> Diphosphate + UDP-N-acetyl-D-galactosamine (R10183, EC 2.7.7.83). Catalysed by UDP-N-acetylglucosamine diphosphorylase / glucose-1-phosphate thymidylyltransferase / UDP-N-acetylgalactosamine diphosphorylase / glucosamine-1-phosphate N-acetyltransferase / galactosamine-1-phosphate N-acetyltransferase: HYG81_16615.

## Reaction sequence 3 (genes listed for only part of it)
Step 1: alpha-D-Glucose => alpha-D-Glucose 6-phosphate. ATP + alpha-D-Glucose <=> ADP + alpha-D-Glucose 6-phosphate (R01786, EC 2.7.1.2). Catalysed by glucokinase: HYG81_07400.
Step 2: alpha-D-Glucose 6-phosphate <=> D-Glucose 1-phosphate. D-Glucose 1-phosphate <=> alpha-D-Glucose 6-phosphate (R00959, EC 5.4.2.2). Catalysed by phosphomannomutase / phosphoglucomutase: glmM (HYG81_10205).
Step 3: D-Glucose 1-phosphate <=> UDP-glucose. Reaction R00289. No gene is listed for this step.

## Reaction sequence 4 (genes listed for only part of it)
Step 1: D-Mannose => D-Mannose 6-phosphate. Reaction R01326. No gene is listed for this step.
Step 2: D-Mannose 6-phosphate <=> D-Mannose 1-phosphate (R01818, EC 5.4.2.8). Catalysed by phosphomannomutase / phosphoglucomutase: glmM.
Step 3: D-Mannose 1-phosphate <=> GDP-mannose. GTP + D-Mannose 1-phosphate <=> Diphosphate + GDP-mannose (R00885, EC 2.7.7.13). Catalysed by mannose-1-phosphate guanylyltransferase: HYG81_12550.

## Further reactions
  UDP-glucose => UDP-glucuronate. UDP-glucose + H2O + 2 NAD+ <=> UDP-glucuronate + 2 NADH + 2 H+ (R00286, EC 1.1.1.22). Catalysed by UDPglucose 6-dehydrogenase: HYG81_05530.
  UDP-glucose <=> UDP-alpha-D-galactose (R00291, EC 5.1.3.2). Catalysed by UDP-glucose 4-epimerase: HYG81_02035, HYG81_03515, HYG81_05495.
  UDP-N-acetyl-alpha-D-glucosamine <=> UDP-N-acetyl-D-mannosamine (R00420, EC 5.1.3.14). Catalysed by UDP-N-acetylglucosamine 2-epimerase (non-hydrolysing): wecB (HYG81_03960).
  Chitobiose => N-Acetyl-D-glucosamine. Chitobiose + H2O <=> 2 N-Acetyl-D-glucosamine (R00022, EC 3.2.1.52). Catalysed by beta-N-acetylhexosaminidase: HYG81_23535; hexosaminidase: HYG81_23555.
  alpha-D-Glucose 6-phosphate <=> beta-D-Fructose 6-phosphate (R02740, EC 5.3.1.9). Catalysed by glucose-6-phosphate isomerase: HYG81_12145.
  alpha-D-Glucose 6-phosphate <=> D-Fructose 6-phosphate (R13199, EC 5.3.1.9). Catalysed by glucose-6-phosphate isomerase: HYG81_12145.
  D-Glucose 1-phosphate => dTDP-glucose. dTTP + D-Glucose 1-phosphate <=> Diphosphate + dTDP-glucose (R02328, EC 2.7.7.24). Catalysed by UDP-N-acetylglucosamine diphosphorylase / glucose-1-phosphate thymidylyltransferase / UDP-N-acetylgalactosamine diphosphorylase / glucosamine-1-phosphate N-acetyltransferase / galactosamine-1-phosphate N-acetyltransferase: HYG81_16615.
  UDP-glucose => UDP-6-sulfoquinovose. UDP-glucose + Sulfite <=> UDP-6-sulfoquinovose + H2O (R05775, EC 3.13.1.1). Catalysed by UDP-sulfoquinovose synthase: HYG81_04000, HYG81_04135, HYG81_05500.
  D-Fructose => D-Fructose 6-phosphate. ATP + D-Fructose <=> ADP + D-Fructose 6-phosphate (R00760, EC 2.7.1.4). Catalysed by fructokinase: HYG81_14040.

## Other genes on the map
  HYG81_03570: nucleotide sugar dehydrogenase [K02472; EC 1.1.1.336]
  HYG81_03970: nucleotide sugar dehydrogenase [K02472; EC 1.1.1.336]
  HYG81_17325: nucleotide sugar dehydrogenase [K02474; EC 1.1.1.136, 1.1.1.-]
  HYG81_03560: DegT/DnrJ/EryC1/StrS family aminotransferase [K13010; EC 2.6.1.102]

The pathway described above: Amino sugar and nucleotide sugar metabolism - Natrinema zhouii
KEGG pathway nay00520
Class: Metabolism > Glycan biosynthesis and metabolism

## Modules complete in this genome
  UDP-GlcNAc biosynthesis, prokaryotes, Fru-6P => UDP-GlcNAc (M00909)
